S-adenosyl-L-methionine biosynthesis in Astyanax mexicanus

Class: Amino-acid biosynthesis. Proteins placed by automatic annotation (unreviewed entries).

Sub-pathway: S-adenosyl-L-methionine from L-methionine
Step 1 of 1: methionine adenosyltransferase (EC 2.5.1.6). Genes: ENSAMXG00000001449.2 (W5K1L7), ENSAMXG00000004242.2 (W5K9S5), ENSAMXG00000018589.2 (W5LH30), ENSAMXG00000032698.1 (A0A3B1IPI8), ENSAMXG00000038208.1 (A0A3B1JG18)
  L-methionine + ATP + H2O = S-adenosyl-L-methionine + phosphate + diphosphate [RHEA:21080]

Not placed at a step:
Other members. Genes: ENSAMXG00000007451.2 (W5KJ93)
